Exopolysaccharide biosynthesis - Melioribacter roseus
KEGG pathway mro00543
Organism: Melioribacter roseus (Prokaryotes > Bacteria > Ignavibacteriota > Melioribacter)
Projected from a reference pathway through KEGG orthologs, so not all of it need apply to this organism.
Class: Metabolism > Glycan biosynthesis and metabolism

Genes:
  MROS_0834: alginate biosynthesis protein AlgI [K19294]
  MROS_2246: glucosaminyltransferase [K11936; EC 2.4.1.-]
  MROS_1343: serine acetyltransferase, plasmid [K00640; EC 2.3.1.30]
